Organism: Rattus norvegicus (translated from human by orthology)
Evidence: text mining, prediction, high-throughput screens or automatic expansion of pathway diagrams; not curated as such by hand

Text-mined or predicted regulation:
- Transcription factors without a cited paper, each regulates transcription of [this gene product]: A0A0G2K7Q3, A6IYS9, A6JX14, Bmal1, Mxi1, Ncoa3, Zhx2 [ReMap, DoRothEA confidence D]; A0A8I5ZMQ8, E2f4, Egr1, Esr1, Ets1, Foxa1, Prdm14, Tfap2c [PAZAR, DoRothEA confidence D]; Fos [HOCOMOCO, PAZAR, DoRothEA confidence C]; Hnf4a [HOCOMOCO, JASPAR, PAZAR, DoRothEA confidence C]; Snapc4 [ARACNe-GTEx, ReMap, DoRothEA confidence C]

Target: Wdr59
Identifier: A0A8I6G9F8